Carbohydrate metabolism > oligosaccharide metabolism > stachyose synthase
Sequoiadendron giganteum, MapMan bin assignment (PLAZA 5.0)

Identifier: 3.4.3
Parent bin: Carbohydrate metabolism > oligosaccharide metabolism

Genes assigned to this bin (1):
- SEGI_03321
